Cytoskeleton organisation > microfilament network > actin polymerisation > SCAR/WAVE ARP2/3-activating complex > component PIROGI
Petunia axillaris, MapMan bin assignment (PLAZA 5.0)

Identifier: 20.2.2.2.1
Parent bin: Cytoskeleton organisation > microfilament network > actin polymerisation > SCAR/WAVE ARP2/3-activating complex

Genes assigned to this bin (1):
- Peaxi162Scf00285g00226
